# Pantothenate and CoA biosynthesis - Neobacillus drentensis
KEGG pathway ndt00770
Organism: Neobacillus drentensis (Prokaryotes > Bacteria > Bacilli > Neobacillus)
Projected from a reference pathway through KEGG orthologs, so not all of it need apply to this organism.
Class: Metabolism > Metabolism of cofactors and vitamins

Pantothenate biosynthesis, valine/L-aspartate => pantothenate (module M00119, complete in this genome)
Step 1: L-Valine <=> 3-Methyl-2-oxobutanoic acid. L-Valine + 2-Oxoglutarate <=> 3-Methyl-2-oxobutanoic acid + L-Glutamate (R01214, EC 2.6.1.42). Catalysed by branched-chain amino acid aminotransferase: L1999_04985, L1999_02085.
Step 2: 3-Methyl-2-oxobutanoic acid => 2-Dehydropantoate. 5,10-Methylenetetrahydrofolate + 3-Methyl-2-oxobutanoic acid + H2O <=> Tetrahydrofolate + 2-Dehydropantoate (R01226, EC 2.1.2.11). Catalysed by 3-methyl-2-oxobutanoate hydroxymethyltransferase: panB (L1999_20460).
Step 3: 2-Dehydropantoate <=> (R)-Pantoate. (R)-Pantoate + NADP+ <=> 2-Dehydropantoate + NADPH + H+ (R02472, EC 1.1.1.169). Catalysed by 2-dehydropantoate 2-reductase: L1999_04990, L1999_08175.
Step 4: New starting compound: L-Aspartate => beta-Alanine. L-Aspartate <=> beta-Alanine + CO2 (R00489, EC 4.1.1.11). Catalysed by aspartate 1-decarboxylase: panD (L1999_20450).
Step 5: (R)-Pantoate + beta-Alanine => Pantothenate. ATP + (R)-Pantoate + beta-Alanine <=> AMP + Diphosphate + Pantothenate (R02473, EC 6.3.2.1). Catalysed by pantoate--beta-alanine ligase: panC (L1999_20455).

Coenzyme A biosynthesis, pantothenate => CoA (module M00120, complete in this genome)
Step 1: Pantothenate => D-4'-Phosphopantothenate. ATP + Pantothenate <=> ADP + D-4'-Phosphopantothenate (R03018, EC 2.7.1.33). Catalysed by type III pantothenate kinase: L1999_00390.
Step 2: D-4'-Phosphopantothenate => (R)-4'-Phosphopantothenoyl-L-cysteine. CTP + D-4'-Phosphopantothenate + L-Cysteine <=> CMP + Diphosphate + (R)-4'-Phosphopantothenoyl-L-cysteine (R04231, EC 6.3.2.5). Catalysed by phosphopantothenoylcysteine decarboxylase / phosphopantothenate---cysteine ligase: coaBC (L1999_08430).
Step 3: (R)-4'-Phosphopantothenoyl-L-cysteine => Pantetheine 4'-phosphate. (R)-4'-Phosphopantothenoyl-L-cysteine <=> Pantetheine 4'-phosphate + CO2 (R03269, EC 4.1.1.36). Catalysed by phosphopantothenoylcysteine decarboxylase / phosphopantothenate---cysteine ligase: coaBC.
Step 4: Pantetheine 4'-phosphate <=> Dephospho-CoA. ATP + Pantetheine 4'-phosphate <=> Diphosphate + Dephospho-CoA (R03035, EC 2.7.7.3). Catalysed by pantetheine-phosphate adenylyltransferase: coaD (L1999_08110).
Step 5: Dephospho-CoA => CoA. ATP + Dephospho-CoA <=> ADP + CoA (R00130, EC 2.7.1.24). Catalysed by dephospho-CoA kinase: coaE (L1999_22975).

Pyrimidine degradation, uracil => beta-alanine, thymine => 3-aminoisobutanoate (module M00046, partly present)
Step 1: Uracil <=> 5,6-Dihydrouracil. 5,6-Dihydrouracil + NAD+ <=> Uracil + NADH + H+ (R00977, EC 1.3.1.1). Catalysed by dihydropyrimidine dehydrogenase (NAD+) subunit PreA: preA (L1999_10490).
Step 2: 5,6-Dihydrouracil => 3-Ureidopropionate. 5,6-Dihydrouracil + H2O <=> 3-Ureidopropionate (R02269, EC 3.5.2.2). Catalysed by dihydropyrimidinase: hydA (L1999_10495).
Step 3: 3-Ureidopropionate => beta-Alanine. 3-Ureidopropionate + H2O <=> beta-Alanine + CO2 + Ammonia (R00905, EC 3.5.1.6). Catalysed by beta-ureidopropionase / N-carbamoyl-L-amino-acid hydrolase: L1999_09715, L1999_10480.
Step 4: New starting compound: Thymine => (R)-5,6-Dihydrothymine. (R)-5,6-Dihydrothymine + NAD+ <=> Thymine + NADH + H+ (R11026, EC 1.3.1.1). Catalysed by dihydropyrimidine dehydrogenase (NAD+) subunit PreA: preA.
Step 5: (R)-5,6-Dihydrothymine => (R)-3-Ureidoisobutyrate. (R)-5,6-Dihydrothymine + H2O <=> (R)-3-Ureidoisobutyrate (R03055, EC 3.5.2.2). Catalysed by dihydropyrimidinase: hydA.
Step 6: (R)-3-Ureidoisobutyrate => (R)-3-Amino-2-methylpropanoate. (R)-3-Ureidoisobutyrate + H2O <=> (R)-3-Amino-2-methylpropanoate + CO2 + Ammonia (R04666, EC 3.5.1.6). Catalysed by beta-ureidopropionase / N-carbamoyl-L-amino-acid hydrolase: L1999_09715, L1999_10480.

Further reactions
- 3-Aminopropanal => beta-Alanine. 3-Aminopropanal + NAD+ + H2O <=> beta-Alanine + NADH + H+ (R00904, EC 1.2.1.3). Catalysed by aldehyde dehydrogenase (NAD+): L1999_11870, L1999_13225, L1999_16210.
- CoA + Apo-[acyl-carrier protein] => Acyl-carrier protein + Adenosine 3',5'-bisphosphate. CoA + Apo-[acyl-carrier protein] <=> Adenosine 3',5'-bisphosphate + Acyl-carrier protein (R01625, EC 2.7.8.7). Catalysed by holo-[acyl-carrier protein] synthase: acpS (L1999_01280).
- Pyruvate => (S)-2-Acetolactate. (S)-2-Acetolactate + CO2 <=> 2 Pyruvate (R00226, EC 2.2.1.6). Catalysed by acetolactate synthase I/II/III large subunit: ilvB (L1999_04250), L1999_16560; acetolactate synthase I/III small subunit: ilvN (L1999_04245).
- (S)-2-Acetolactate => (R)-2,3-Dihydroxy-3-methylbutanoate. (R)-2,3-Dihydroxy-3-methylbutanoate + NADP+ <=> (S)-2-Acetolactate + NADPH + H+ (R04439, EC 1.1.1.86). Catalysed by ketol-acid reductoisomerase: ilvC (L1999_04240).
- (R)-2,3-Dihydroxy-3-methylbutanoate => 3-Methyl-2-oxobutanoic acid. (R)-2,3-Dihydroxy-3-methylbutanoate <=> 3-Methyl-2-oxobutanoic acid + H2O (R04441, EC 4.2.1.9). Catalysed by dihydroxy-acid dehydratase: ilvD (L1999_04255), L1999_24190.
- Pantetheine => Pantetheine 4'-phosphate. ATP + Pantetheine <=> ADP + Pantetheine 4'-phosphate (R02971, EC 2.7.1.33). Catalysed by type III pantothenate kinase: L1999_00390.
- N-((R)-Pantothenoyl)-L-cysteine => (R)-4'-Phosphopantothenoyl-L-cysteine. ATP + N-((R)-Pantothenoyl)-L-cysteine <=> ADP + (R)-4'-Phosphopantothenoyl-L-cysteine (R04391, EC 2.7.1.33). Catalysed by type III pantothenate kinase: L1999_00390.

Modules complete in this genome
- Valine/isoleucine biosynthesis, pyruvate => valine / 2-oxobutanoate => isoleucine (M00019)
- Pantothenate biosynthesis, valine/L-aspartate => pantothenate (M00119)
- Coenzyme A biosynthesis, pantothenate => CoA (M00120)
